Organism: Solanum lycopersicum
Source: MapMan bin assignment (PLAZA 5.0)

Genes assigned to this bin (1):
- LOC101258649 (uncharacterized LOC101258649)

MapMan bin: Protein biosynthesis > ribosome biogenesis > large ribosomal subunit (LSU) > LSU processome > 60S ribosomal subunit cytoplasmic maturation > maturation factor (Sdo1)
Identifier: 17.1.2.2.3.5
Parent bin: Protein biosynthesis > ribosome biogenesis > large ribosomal subunit (LSU) > LSU processome > 60S ribosomal subunit cytoplasmic maturation
